MapMan bin: amino acid metabolism > degradation > glutamate family
Species: Physcomitrium patens
Database: MapMan bin assignment (MapMan 3, cosmoss V1.6)
Identifier: 13.2.2
Parent bin: amino acid metabolism > degradation
Child terms with annotated genes: amino acid metabolism > degradation > glutamate family > glutamine (1); amino acid metabolism > degradation > glutamate family > proline (6); amino acid metabolism > degradation > glutamate family > arginine (13)

amino acid metabolism > degradation > glutamate family > glutamine (1):
Pp1s311_14V6.1

amino acid metabolism > degradation > glutamate family > proline (6):
Pp1s23_50V6.1 Pp1s242_13V6.1 Pp1s242_13V6.2 Pp1s26_228V6.1 Pp1s41_177V6.1 Pp1s64_163V6.1

amino acid metabolism > degradation > glutamate family > arginine (13):
Pp1s101_185V6.3 Pp1s101_185V6.4 Pp1s101_185V6.5 Pp1s51_154V6.1 Pp1s101_185V6.2 Pp1s126_82V6.1 Pp1s145_131V6.1 Pp1s274_69V6.1 Pp1s46_164V6.1 Pp1s4979_1V6.2 Pp1s101_185V6.1 Pp1s126_82V6.2 Pp1s72_148V6.1
